Organism: Streptomyces scabiei 87.22. Proteins placed by automatic annotation (unreviewed entries).

Sub-pathway: UDP-N-acetyl-alpha-D-glucosamine from N-acetyl-alpha-D-glucosamine 1-phosphate
Step 1 of 1: UDP-N-acetylglucosamine diphosphorylase (EC 2.7.7.23); glucosamine-1-phosphate N-acetyltransferase (EC 2.3.1.157). Genes: glmU (SCAB_54171, C9YY13)
  N-acetyl-alpha-D-glucosamine 1-phosphate + UTP + H(+) = UDP-N-acetyl-alpha-D-glucosamine + diphosphate [RHEA:13509]
  alpha-D-glucosamine 1-phosphate + acetyl-CoA = N-acetyl-alpha-D-glucosamine 1-phosphate + CoA + H(+) [RHEA:13725]

Pathway: UDP-N-acetyl-alpha-D-glucosamine biosynthesis (nucleotide-sugar biosynthesis) in Streptomyces scabiei 87.22.
